Pathway: Glycerolipid metabolism - Drosophila miranda
KEGG pathway dmn00561
Organism: Drosophila miranda (Eukaryotes > Animals > Insects > Diptera)
The steps and any description are KEGG's general ones. This genome's genes are matched to them by orthology.
Class: Metabolism > Lipid metabolism

## Triacylglycerol biosynthesis (module M00089, complete in this genome)
1) sn-Glycerol 3-phosphate => 1-Acyl-sn-glycerol 3-phosphate. sn-Glycerol 3-phosphate + Acyl-CoA <=> 1-Acyl-sn-glycerol 3-phosphate + CoA (R00851, EC 2.3.1.15). Catalysed by glycerol-3-phosphate O-acyltransferase 1/2: mino (108155092); glycerol-3-phosphate O-acyltransferase 3/4: Gpat4 (108160080), 108163984, 117190050.
2) 1-Acyl-sn-glycerol 3-phosphate => Phosphatidate. Phosphatidate + CoA <=> 1-Acyl-sn-glycerol 3-phosphate + Acyl-CoA (R02241, EC 2.3.1.51). Catalysed by lysophosphatidate acyltransferase: Agpat1 (108159057); lysophospholipid acyltransferase 1/2: 108158865, 117190414; lysophosphatidic acid acyltransferase / lysophosphatidylinositol acyltransferase: Agpat4 (108151275).
3) Phosphatidate => 1,2-Diacyl-sn-glycerol. Phosphatidate + H2O <=> 1,2-Diacyl-sn-glycerol + Orthophosphate (R02239, EC 3.1.3.4). Catalysed by phospholipid phosphatase: 108153328, 108153329, 108153330, 108153331, 108153707, 108159276, 108159278, 117193177; phosphatidate phosphatase LPIN: Lpin (108159463), 117185959; diacylglycerol diphosphate phosphatase / phosphatidate phosphatase: 108156763.
4) 1,2-Diacyl-sn-glycerol => Triacylglycerol. Triacylglycerol + CoA <=> 1,2-Diacyl-sn-glycerol + Acyl-CoA (R02251, EC 2.3.1.20). Catalysed by diacylglycerol O-acyltransferase 1: mdy (108161944).

## Acylglycerol degradation (module M00098, complete in this genome)
1) Triacylglycerol => 1,2-Diacyl-sn-glycerol. Triacylglycerol + H2O <=> 1,2-Diacyl-sn-glycerol + Fatty acid (R02250, EC 3.1.1.3). Catalysed by pancreatic triacylglycerol lipase: 108153982, 108157041, 108157045, 108163367, 108163947; pancreatic lipase-related protein 1: 108153250; pancreatic lipase-related protein 2: 108164973; gastric triacylglycerol lipase: 108156330, 108163973.
2) 1,2-Diacyl-sn-glycerol => 1-Acylglycerol. 1,2-Diacyl-sn-glycerol + H2O <=> 1-Acylglycerol + Fatty acid (R02687, EC 3.1.1.3). Catalysed by pancreatic triacylglycerol lipase: 108153982, 108157041, 108157045, 108163367, 108163947; pancreatic lipase-related protein 1: 108153250; pancreatic lipase-related protein 2: 108164973; gastric triacylglycerol lipase: 108156330, 108163973.
3) 1-Acylglycerol => Glycerol. 1-Acylglycerol + H2O <=> Glycerol + Fatty acid (R01351, EC 3.1.1.23). Catalysed by abhydrolase domain-containing protein 16A: 108152917.

## Further reactions
- Glycerol => sn-Glycerol 3-phosphate. ATP + Glycerol <=> ADP + sn-Glycerol 3-phosphate (R00847, EC 2.7.1.30). Catalysed by glycerol kinase: Gk1 (108151529), Gk2 (108153139), 108158550, 117188046.
- 1-Acylglycerol => 1-Acyl-sn-glycerol 3-phosphate. ATP + 1-Acylglycerol <=> ADP + 1-Acyl-sn-glycerol 3-phosphate (R02757, EC 2.7.1.94). Catalysed by acylglycerol kinase: Mulk (108161324).
- 1-Acylglycerol => 1,2-Diacyl-sn-glycerol. Acyl-CoA + 1-Acylglycerol <=> CoA + 1,2-Diacyl-sn-glycerol (R03755, EC 2.3.1.22). Catalysed by 2-acylglycerol O-acyltransferase 2: 108158657, 108158658, 108160190, 117190967, 117191418; DGAT1/2-independent enzyme synthesizing storage lipids: 108151991.
- 1,2-Diacyl-sn-glycerol => Phosphatidate. ATP + 1,2-Diacyl-sn-glycerol <=> ADP + Phosphatidate (R02240, EC 2.7.1.107). Catalysed by diacylglycerol kinase (ATP): rdgA (108154173), 108156821, 108157385, 108159590, Dgk (108160309), 117185689, 117188004.
- 1-Acylglycerol => 1,2-Diacyl-sn-glycerol. 2,3-Dehydroacyl-CoA + 1-Acylglycerol <=> CoA + 1,2-Diacyl-sn-glycerol (R03756, EC 2.3.1.22). Catalysed by 2-acylglycerol O-acyltransferase 2: 108158657, 108158658, 108160190, 117190967, 117191418; DGAT1/2-independent enzyme synthesizing storage lipids: 108151991.
- Glycerol <=> D-Glyceraldehyde. Glycerol + NAD+ <=> D-Glyceraldehyde + NADH + H+ (R01036, EC 1.1.1.21). Catalysed by aldehyde reductase: 108151337, Akr1B (108153378), 108153403, 108153602, 108159935, ARY (117189226).
- D-Glyceraldehyde <=> D-Glycerate. D-Glyceraldehyde + NAD+ + H2O <=> D-Glycerate + NADH + H+ (R01752, EC 1.2.1.3). Catalysed by aldehyde dehydrogenase (NAD+): 108156052, 108163578, 108163579; aldehyde dehydrogenase family 7 member A1: Aldh7A1 (108151959).
- D-Glycerate => 2-Phospho-D-glycerate. D-Glycerate + ATP <=> 2-Phospho-D-glycerate + ADP (R08572, EC 2.7.1.165). Catalysed by glycerate 2-kinase: 108163899.
- Glycerol <=> D-Glyceraldehyde. Glycerol + NADP+ <=> D-Glyceraldehyde + NADPH + H+ (R01041, EC 1.1.1.2, 1.1.1.21). Catalysed by alcohol dehydrogenase (NADP+): 108154723; aldehyde reductase: 108151337, Akr1B, 108153403, 108153602, 108159935, ARY.

## Compounds on the reference map, across all species
UDP-glucose; Acyl-CoA; sn-Glycerol 3-phosphate; D-Glucose 1-phosphate; Glycerone phosphate; Glycerol; Fatty acid; Acyl-[acyl-carrier protein]; Glycerone; 3-Phospho-D-glycerate; D-Glycerate; Phosphatidate; Triacylglycerol; D-Glyceraldehyde; 2-Phospho-D-glycerate; 1,2-Diacyl-sn-glycerol; 1-Acyl-sn-glycerol 3-phosphate; 3-Hydroxypropanal; 1-Acylglycerol; Acyl phosphate; Propane-1,3-diol; 1,2-Diacyl-3-beta-D-galactosyl-sn-glycerol; 3-D-Glucosyl-1,2-diacylglycerol; 2-Acyl-3-O-(beta-D-galactosyl)-sn-glycerol; 1,2-Diacyl-3-[3-(alpha-D-N-acetylneuraminyl)-beta-D-galactosyl]-sn-glycerol; 3-beta-D-Galactosyl-sn-glycerol; Digalactosyl-diacylglycerol; Acyl1-monogalactosyl-diacylglycerol; Diglucosyldiacylglycerol; Glycerophosphoglycoglycerolipid; Lipoteichoic acid; 1,2-Diacyl-3-alpha-D-glucosyl-sn-glycerol; alpha-Kojibiosyldiacylglycerol; UDP-6-sulfoquinovose; Sulfoquinovosyldiacylglycerol; Glycerophosphoglycoglycerolipid; Lipoteichoic acid; 1,2-Diacyl-3-O-[beta-D-galactosyl-(1->6)-beta-D-galactosyl]-sn-glycerol

## Modules complete in this genome
- Acylglycerol degradation (M00098)
- Triacylglycerol biosynthesis (M00089)

## Related pathways
- Glycolysis / Gluconeogenesis; Fatty acid degradation; Glycerophospholipid metabolism
